Organism: Trichosporon asahii var. asahii CBS 8904. Proteins placed by automatic annotation (unreviewed entries).

Member: 2-(3-amino-3-carboxypropyl)histidine synthase (EC 2.5.1.108). Genes: A1Q2_01177 (K1VVG3)
  L-histidyl-[translation elongation factor 2] + S-adenosyl-L-methionine = 2-[(3S)-amino-3-carboxypropyl]-L-histidyl-[translation elongation factor 2] + S-methyl-5'-thioadenosine + H(+) [RHEA:36783]
Member. Genes: A1Q2_06416 (K1VJ89)
  [3Fe-4S](1+)-[protein] + Fe(2+)-[Dph3] = [3Fe-4S](0)-[protein] + Fe(3+)-[Dph3] [RHEA:71235]
  2 [3Fe-4S](0)-[protein] + 2 Fe(2+)-[Dph3] + NADH = 2 [4Fe-4S](1+)-[protein] + 2 [Dph3] + NAD(+) + H(+) [RHEA:71239]
Other members. Genes: A1Q2_08119 (K1VEV9), A1Q2_02425 (K1VGS7)

Pathway: peptidyl-diphthamide biosynthesis (protein modification) in Trichosporon asahii var. asahii CBS 8904.
